Organism: Oropetium thomaeum
Source: MapMan bin assignment (PLAZA 5.0)

Subunit a (4):
Ot_Un166_gn40494, Ot_Un165_gn40482, Ot_Un163_g28430, Ot_Un161_gn40316

Subunit b (2):
Ot_Un163_gn40352, Ot_Un160_gn40282

Subunit c (3):
Ot_Un163_gn40361, Ot_Un4_g28428, Ot_Un172_gn40713

Subunit d (1):
Ot_Chr9_g20382

Subunit g (3):
Ot_Chr3_g26339, Ot_Chr5_g03659, Ot_Chr3_g27169

Subunit A6L (2):
Ot_Un163_gn40372, Ot_Un164_gn40404

MapMan bin: Cellular respiration > oxidative phosphorylation > ATP synthase complex > membrane MF0 subcomplex
Identifier: 2.4.6.1
Parent bin: Cellular respiration > oxidative phosphorylation > ATP synthase complex
Child terms with annotated genes: Cellular respiration > oxidative phosphorylation > ATP synthase complex > membrane MF0 subcomplex > subunit a (4); Cellular respiration > oxidative phosphorylation > ATP synthase complex > membrane MF0 subcomplex > subunit b (2); Cellular respiration > oxidative phosphorylation > ATP synthase complex > membrane MF0 subcomplex > subunit c (3); Cellular respiration > oxidative phosphorylation > ATP synthase complex > membrane MF0 subcomplex > subunit d (1); Cellular respiration > oxidative phosphorylation > ATP synthase complex > membrane MF0 subcomplex > subunit g (3); Cellular respiration > oxidative phosphorylation > ATP synthase complex > membrane MF0 subcomplex > subunit A6L (2)
